MapMan bin: RNA biosynthesis > RNA polymerase II-dependent transcription > transcription co-activation > MEDIATOR complex > other components > component MED26
Species: Petunia axillaris
Database: MapMan bin assignment (PLAZA 5.0)
Identifier: 15.3.4.4.5.2
Parent bin: RNA biosynthesis > RNA polymerase II-dependent transcription > transcription co-activation > MEDIATOR complex > other components

Genes assigned to this bin (4):
Peaxi162Scf00003g05036, Peaxi162Scf00003g05135, Peaxi162Scf01487g00006, Peaxi162Scf00003g05132
